Galactose metabolism in Saccharibacillus kuerlensis DSM 22868
Subsystem of EMBL GEMs Saccharibacillus kuerlensis DSM 22868, a genome-scale metabolic model of Saccharibacillus kuerlensis DSM 22868. It holds 6 reactions and 3 genes.
The model file names no subsystems; reactions are grouped by the subsystem or pathway that their identifiers have in BiGG, VMH, KEGG or MetaCyc, so a group may be only a fragment of its pathway.

1. 6-phospho-beta-galactosidase (6PGALSZ)
   H2O + Lactose-6-phosphate → D-Glucose + D-Galactose 6-phosphate  (cytosol)
   Genes: WP_018979043.1

2. Galactose-6-phosphate isomerase (GAL6PI)
   D-Galactose 6-phosphate ⇌ D-Tagatose 6-phosphate  (cytosol)

3. Galactose 1 phosphate uridylyltransferase (GALT), EC 2.7.7.64
   Alpha-D-Galactose 1-phosphate + H+ + UTP ⇌ Diphosphate + UDPgalactose  (cytosol)
   Genes: WP_018975814.1

4. Raffinose galactohydrolase (RAFGH), EC 3.2.1.22
   H2O + Raffinose → D-Galactose + Sucrose  (cytosol)
   Genes: WP_018978918.1

5. Beta-glucuronidase (tryptophanyl) (GLCAASE3)
   H2O + Tryptophanyl-beta-D-glucuronide → D-Glucuronate + H+ + L-Tryptophan  (cytosol)

6. Glucuronosyltransferase (tryptophanyl) (GLCURT)
   L-Tryptophan + UDP-D-glucuronate ⇌ UDP + Tryptophanyl-beta-D-glucuronide  (cytosol)

Genes: WP_018979043.1, WP_018975814.1, WP_018978918.1